Pathway: RNA polymerase - Citrobacter pasteurii
KEGG pathway cpar03020
Organism: Citrobacter pasteurii (Prokaryotes > Bacteria > Enterobacteria > Citrobacter)
Projected from a reference pathway through KEGG orthologs, so not all of it need apply to this organism.
Class: Genetic Information Processing > Transcription

## Genes
  rpoB (CUC49_20565): DNA-directed RNA polymerase subunit beta [K03043; EC 2.7.7.6]
  rpoC (CUC49_20570): DNA-directed RNA polymerase subunit beta' [K03046; EC 2.7.7.6]
  CUC49_17140: DNA-directed RNA polymerase subunit alpha [K03040; EC 2.7.7.6]
  CUC49_18795: DNA-directed RNA polymerase subunit omega [K03060; EC 2.7.7.6]
